One subsystem of AGORA2 Veillonella montpellierensis DNF00314, a genome-scale metabolic model of Veillonella montpellierensis DNF00314, version 2.01: 4 reactions and 5 genes.

1. D-alanine transaminase, EC 2.6.1.21
   2-Oxoglutarate + D-alanine <=> D-Glutamate + Pyruvate  (cytosol)
   Genes: HMPREF0872_RS01840
   MetaNetX MNXR629

2. glutamate racemase, EC 5.1.1.3
   D-Glutamate <=> L-glutamate  (cytosol)
   Genes: HMPREF0872_RS01785
   MetaNetX MNXR31606

3. Glutamine Synthetase, EC 6.3.1.2
   ATP + L-glutamate + Ammonium => ADP + L-glutamine + proton + hydrogenphosphate  (cytosol)
   Genes: HMPREF0872_RS02550
   Rhea 16172; KEGG R00253; MetaNetX MNXR100024

4. L-Glutamate:NADP+ oxidoreductase (transaminating), EC 1.4.1.13
   2 L-glutamate + Nicotinamide adenine dinucleotide phosphate <=> 2-Oxoglutarate + L-glutamine + proton + Nicotinamide adenine dinucleotide phosphate - reduced  (cytosol)
   Genes: HMPREF0872_RS04060 and HMPREF0872_RS04240
   MetaNetX MNXR31609

Genes: HMPREF0872_RS01840, HMPREF0872_RS02550, HMPREF0872_RS04060, HMPREF0872_RS04240, HMPREF0872_RS01785

Subsystem: Glutamate metabolism